HepG2 (ecModels, cell_lines): Transport, lysosome to ER
Organism: Homo sapiens
6 reactions.

1. HMR_0612
   CDP-diacylglycerol-LD-PI pool [lysosome] => CDP-diacylglycerol-LD-PI pool [endoplasmic reticulum]

2. HMR 3597 (HMR_3597)
   cholesterol-ester pool [lysosome] => cholesterol-ester pool [endoplasmic reticulum]

3. HMR_5251
   PC-LD pool [lysosome] => PC-LD pool [endoplasmic reticulum]

4. HMR_5252
   PE-LD pool [lysosome] => PE-LD pool [endoplasmic reticulum]

5. HMR 7198 (HMR_7198)
   [protein]-L-serine [lysosome] <=> [protein]-L-serine [endoplasmic reticulum]

6. HMR_7284
   [protein]-L-asparagine [lysosome] <=> [protein]-L-asparagine [endoplasmic reticulum]